Pathway: Ribosome - Sphingobacteriaceae bacterium GW460-11-11-14-LB5
KEGG pathway sbx03010
Organism: Sphingobacteriaceae bacterium GW460-11-11-14-LB5 (Prokaryotes > Bacteria > Bacteroidota > unclassified Sphingobacteriaceae)
Derived from the reference map by orthology, which does not show that the pathway is active here.
Class: Genetic Information Processing > Translation

## Genes
CA265_14605: 30S ribosomal protein S1 [K02945]
CA265_18915: 30S ribosomal protein S2 [K02967]
CA265_16895: 30S ribosomal protein S3 [K02982]
CA265_16795: 30S ribosomal protein S4 [K02986]
CA265_16840: 30S ribosomal protein S5 [K02988]
CA265_02385: 30S ribosomal protein S6 [K02990]
CA265_17015: 30S ribosomal protein S7 [K02992]
CA265_16855: 30S ribosomal protein S8 [K02994]
CA265_18910: 30S ribosomal protein S9 [K02996]
CA265_17005: 30S ribosomal protein S10 [K02946]
CA265_16800: 30S ribosomal protein S11 [K02948]
CA265_17020: 30S ribosomal protein S12 [K02950]
CA265_16805: 30S ribosomal protein S13 [K02952]
CA265_16860: 30S ribosomal protein S14 [K02954]
CA265_08980: 30S ribosomal protein S15 [K02956]
CA265_20960: 30S ribosomal protein S16 [K02959]
CA265_16880: 30S ribosomal protein S17 [K02961]
CA265_02390: 30S ribosomal protein S18 [K02963]
CA265_16905: 30S ribosomal protein S19 [K02965]
CA265_02715: 30S ribosomal protein S20 [K02968]
CA265_02830: 30S ribosomal protein S21 [K02970]
CA265_02900: 50S ribosomal protein L1 [K02863]
CA265_16910: 50S ribosomal protein L2 [K02886]
CA265_16925: 50S ribosomal protein L3 [K02906]
CA265_16920: 50S ribosomal protein L4 [K02926]
CA265_16865: 50S ribosomal protein L5 [K02931]
CA265_16850: 50S ribosomal protein L6 [K02933]
CA265_02910: 50S ribosomal protein L7/L12 [K02935]
CA265_02395: 50S ribosomal protein L9 [K02939]
CA265_02905: 50S ribosomal protein L10 [K02864]
CA265_02895: 50S ribosomal protein L11 [K02867]
CA265_18905: 50S ribosomal protein L13 [K02871]
CA265_16875: 50S ribosomal protein L14 [K02874]
CA265_16830: 50S ribosomal protein L15 [K02876]
CA265_16890: 50S ribosomal protein L16 [K02878]
CA265_16785: 50S ribosomal protein L17 [K02879]
CA265_16845: 50S ribosomal protein L18 [K02881]
CA265_20915: 50S ribosomal protein L19 [K02884]
CA265_07830: 50S ribosomal protein L20 [K02887]
CA265_10560: 50S ribosomal protein L21 [K02888]
CA265_16900: 50S ribosomal protein L22 [K02890]
CA265_16915: 50S ribosomal protein L23 [K02892]
CA265_16870: 50S ribosomal protein L24 [K02895]
CA265_24740: 50S ribosomal protein L25/general stress protein Ctc [K02897]
CA265_10555: 50S ribosomal protein L27 [K02899]
CA265_16345: 50S ribosomal protein L28 [K02902]
CA265_16885: 50S ribosomal protein L29 [K02904]
CA265_16835: 50S ribosomal protein L30 [K02907]
CA265_10810: 50S ribosomal protein L31 [K02909]
CA265_18345: 50S ribosomal protein L32 [K02911]
CA265_16350: 50S ribosomal protein L33 [K02913]
CA265_10970: 50S ribosomal protein L34 [K02914]
CA265_07825: 50S ribosomal protein L35 [K02916]
CA265_16810: 50S ribosomal protein L36 [K02919]
CA265_00060: 16S ribosomal RNA [K01977]
CA265_14815: 16S ribosomal RNA [K01977]
CA265_19145: 16S ribosomal RNA [K01977]
CA265_00090: 16S ribosomal RNA [K01977]
CA265_00075: 23S ribosomal RNA [K01980]
CA265_14800: 23S ribosomal RNA [K01980]
CA265_00105: 23S ribosomal RNA [K01980]
CA265_19130: 23S ribosomal RNA [K01980]
rrf (CA265_00080): 5S ribosomal RNA [K01985]
rrf (CA265_00110): 5S ribosomal RNA [K01985]
rrf (CA265_14795): 5S ribosomal RNA [K01985]
rrf (CA265_19120): 5S ribosomal RNA [K01985]
rrf (CA265_19125): 5S ribosomal RNA [K01985]
